Regulon: FANhyb_rscf00000321.1.g00008.1 targets
Species: Fragaria x ananassa
Database: PlantRegMap
Method: promoter scan with the factor's binding motif, no further support

Genes with the motif in their promoter (428):
FANhyb_rscf00000061.1.g00017.1, FANhyb_rscf00006553.1.g00001.1, FANhyb_rscf00000331.1.g00004.1, FANhyb_rscf00000429.1.g00003.1, FANhyb_rscf00000014.1.g00014.1, FANhyb_rscf00000026.1.g00032.1, FANhyb_icon00014251_a.1.g00001.1, FANhyb_icon00043379_a.1.g00001.1, FANhyb_icon18403405_s.1.g00001.1, FANhyb_rscf00001234.1.g00004.1, FANhyb_rscf00000945.1.g00002.1, FANhyb_rscf00000229.1.g00011.1, FANhyb_rscf00000456.1.g00014.1, FANhyb_icon00015977_a.1.g00001.1, FANhyb_rscf00000124.1.g00002.1, FANhyb_icon00008725_a.1.g00001.1, FANhyb_rscf00000197.1.g00002.1, FANhyb_rscf00000894.1.g00002.1, FANhyb_rscf00000071.1.g00014.1, FANhyb_rscf00000809.1.g00004.1, FANhyb_rscf00001795.1.g00002.1, FANhyb_rscf00001297.1.g00003.1, FANhyb_rscf00000026.1.g00001.1, FANhyb_rscf00000329.1.g00006.1, FANhyb_rscf00000377.1.g00002.1,
FANhyb_rscf00006432.1.g00001.1, FANhyb_icon00013032_a.1.g00001.1, FANhyb_rscf00000224.1.g00008.1, FANhyb_rscf00000377.1.g00001.1, FANhyb_iscf00372348_s.1.g00001.1, FANhyb_rscf00000292.1.g00011.1, FANhyb_icon00000940_a.1.g00001.1, FANhyb_rscf00006852.1.g00001.1, FANhyb_icon20701108_s.1.g00001.1, FANhyb_rscf00003029.1.g00001.1, FANhyb_icon00030866_a.1.g00002.1, FANhyb_rscf00003068.1.g00002.1, FANhyb_icon00002681_a.1.g00001.1, FANhyb_rscf00006750.1.g00001.1, FANhyb_rscf00000055.1.g00013.1, FANhyb_rscf00001897.1.g00002.1, FANhyb_rscf00000093.1.g00005.1, FANhyb_rscf00000053.1.g00009.1, FANhyb_rscf00000527.1.g00001.1, FANhyb_rscf00000592.1.g00004.1, FANhyb_rscf00000252.1.g00012.1, FANhyb_icon00011903_a.1.g00001.1, FANhyb_icon00012491_a.1.g00001.1, FANhyb_icon00008580_a.1.g00001.1, FANhyb_rscf00000649.1.g00003.1,
FANhyb_rscf00006369.1.g00001.1, FANhyb_rscf00000192.1.g00009.1, FANhyb_icon00000056_a.1.g00002.1, FANhyb_rscf00006306.1.g00001.1, FANhyb_rscf00003639.1.g00001.1, FANhyb_rscf00000539.1.g00004.1, FANhyb_icon00000509_a.1.g00001.1, FANhyb_rscf00000161.1.g00004.1, FANhyb_rscf00000003.1.g00027.1, FANhyb_rscf00000048.1.g00014.1, FANhyb_rscf00005394.1.g00001.1, FANhyb_rscf00000032.1.g00018.1, FANhyb_rscf00000997.1.g00004.1, FANhyb_rscf00005912.1.g00001.1, FANhyb_icon00010676_a.1.g00001.1, FANhyb_rscf00001302.1.g00006.1, FANhyb_rscf00006658.1.g00001.1, FANhyb_icon00002062_a.1.g00001.1, FANhyb_icon14117387_s.1.g00001.1, FANhyb_rscf00001345.1.g00001.1, FANhyb_rscf00000151.1.g00015.1, FANhyb_rscf00000207.1.g00005.1, FANhyb_rscf00000330.1.g00008.1, FANhyb_rscf00000386.1.g00001.1, FANhyb_rscf00000006.1.g00009.1,
FANhyb_rscf00000150.1.g00006.1, FANhyb_rscf00001526.1.g00003.1, FANhyb_rscf00002610.1.g00001.1, FANhyb_rscf00000038.1.g00012.1, FANhyb_icon19224747_o.1.g00001.1, FANhyb_icon00000995_a.1.g00001.1, FANhyb_rscf00000192.1.g00008.1, FANhyb_icon20431377_s.1.g00001.1, FANhyb_rscf00000580.1.g00002.1, FANhyb_rscf00000098.1.g00016.1, FANhyb_icon00024722_a.1.g00001.1, FANhyb_rscf00000014.1.g00008.1, FANhyb_rscf00006373.1.g00001.1, FANhyb_icon00014346_a.1.g00001.1, FANhyb_icon19087523_s.1.g00002.1, FANhyb_icon00003428_a.1.g00001.1, FANhyb_rscf00003222.1.g00001.1, FANhyb_iscf00064253_s.1.g00001.1, FANhyb_rscf00000656.1.g00003.1, FANhyb_rscf00000078.1.g00010.1, FANhyb_rscf00000250.1.g00011.1, FANhyb_rscf00000978.1.g00007.1, FANhyb_rscf00000300.1.g00009.1, FANhyb_rscf00000263.1.g00002.1, FANhyb_rscf00000291.1.g00005.1,
FANhyb_rscf00005309.1.g00001.1, FANhyb_rscf00007256.1.g00001.1, FANhyb_rscf00000037.1.g00023.1, FANhyb_rscf00002948.1.g00001.1, FANhyb_icon00006252_a.1.g00001.1, FANhyb_rscf00002489.1.g00001.1, FANhyb_rscf00000122.1.g00010.1, FANhyb_rscf00003183.1.g00002.1, FANhyb_rscf00000399.1.g00001.1, FANhyb_rscf00002159.1.g00001.1, FANhyb_rscf00000151.1.g00016.1, FANhyb_icon00001954_a.1.g00001.1, FANhyb_rscf00001318.1.g00003.1, FANhyb_rscf00000404.1.g00013.1, FANhyb_icon00019711_a.1.g00001.1, FANhyb_icon00041122_a.1.g00001.1, FANhyb_rscf00000168.1.g00009.1, FANhyb_rscf00001934.1.g00002.1, FANhyb_rscf00001093.1.g00001.1, FANhyb_rscf00000169.1.g00005.1, FANhyb_rscf00000056.1.g00011.1, FANhyb_icon00002946_a.1.g00001.1, FANhyb_rscf00002145.1.g00003.1, FANhyb_rscf00001311.1.g00004.1, FANhyb_icon00007630_a.1.g00001.1,
FANhyb_rscf00000881.1.g00005.1, FANhyb_icon00025548_a.1.g00001.1, FANhyb_rscf00000043.1.g00010.1, FANhyb_rscf00001025.1.g00001.1, FANhyb_rscf00005021.1.g00001.1, FANhyb_rscf00000168.1.g00010.1, FANhyb_icon00000950_a.1.g00001.1, FANhyb_rscf00000564.1.g00002.1, FANhyb_icon00043538_a.1.g00001.1, FANhyb_rscf00000119.1.g00004.1, FANhyb_icon00053468_a.1.g00001.1, FANhyb_rscf00000339.1.g00003.1, FANhyb_rscf00001722.1.g00002.1, FANhyb_icon00008366_a.1.g00001.1, FANhyb_rscf00000385.1.g00002.1, FANhyb_icon00022422_a.1.g00001.1, FANhyb_rscf00002177.1.g00001.1, FANhyb_icon00027257_a.1.g00001.1, FANhyb_rscf00001410.1.g00006.1, FANhyb_icon20378203_s.1.g00001.1, FANhyb_rscf00000888.1.g00002.1, FANhyb_icon00013375_a.1.g00001.1, FANhyb_rscf00001212.1.g00004.1, FANhyb_icon00001237_a.1.g00001.1, FANhyb_rscf00000053.1.g00008.1,
FANhyb_rscf00000541.1.g00005.1, FANhyb_rscf00001936.1.g00002.1, FANhyb_icon00001749_a.1.g00001.1, FANhyb_rscf00000002.1.g00044.1, FANhyb_rscf00000360.1.g00009.1, FANhyb_rscf00001629.1.g00002.1, FANhyb_rscf00000724.1.g00004.1, FANhyb_rscf00000001.1.g00031.1, FANhyb_rscf00000504.1.g00002.1, FANhyb_rscf00000071.1.g00005.1, FANhyb_icon00027215_a.1.g00001.1, FANhyb_icon00034230_a.1.g00001.1, FANhyb_rscf00000665.1.g00003.1, FANhyb_rscf00000385.1.g00003.1, FANhyb_rscf00001034.1.g00003.1, FANhyb_rscf00001296.1.g00003.1, FANhyb_rscf00001423.1.g00001.1, FANhyb_iscf00246581_1_s.1.g00001.1, FANhyb_icon00047897_a.1.g00001.1, FANhyb_rscf00001971.1.g00001.1, FANhyb_rscf00001280.1.g00001.1, FANhyb_icon00019409_a.1.g00001.1, FANhyb_rscf00001211.1.g00004.1, FANhyb_rscf00001066.1.g00001.1, FANhyb_rscf00000530.1.g00013.1,
FANhyb_rscf00001065.1.g00007.1, FANhyb_rscf00001160.1.g00001.1, FANhyb_rscf00000329.1.g00014.1, FANhyb_rscf00005026.1.g00001.1, FANhyb_icon00007171_a.1.g00001.1, FANhyb_rscf00000336.1.g00008.1, FANhyb_rscf00001055.1.g00001.1, FANhyb_icon00003201_a.1.g00001.1, FANhyb_iscf00071490_o.1.g00001.1, FANhyb_rscf00000320.1.g00010.1, FANhyb_rscf00001090.1.g00001.1, FANhyb_icon19720533_s.1.g00001.1, FANhyb_rscf00000733.1.g00005.1, FANhyb_icon00000687_a.1.g00001.1, FANhyb_icon00012856_a.1.g00001.1, FANhyb_icon00004416_a.1.g00001.1, FANhyb_rscf00002868.1.g00002.1, FANhyb_rscf00000915.1.g00001.1, FANhyb_rscf00000420.1.g00003.1, FANhyb_rscf00000042.1.g00008.1, FANhyb_rscf00000107.1.g00002.1, FANhyb_rscf00000193.1.g00014.1, FANhyb_icon00032075_a.1.g00001.1, FANhyb_icon00009769_a.1.g00001.1, FANhyb_rscf00000275.1.g00002.1,
FANhyb_rscf00000911.1.g00001.1, FANhyb_rscf00000478.1.g00005.1, FANhyb_rscf00001239.1.g00002.1, FANhyb_rscf00000705.1.g00007.1, FANhyb_rscf00001605.1.g00001.1, FANhyb_rscf00000106.1.g00002.1, FANhyb_rscf00005007.1.g00001.1, FANhyb_icon00013807_a.1.g00001.1, FANhyb_rscf00000155.1.g00002.1, FANhyb_icon00058692_a.1.g00001.1, FANhyb_icon00005983_a.1.g00001.1, FANhyb_icon18344701_o.1.g00001.1, FANhyb_rscf00001609.1.g00002.1, FANhyb_rscf00003986.1.g00001.1, FANhyb_icon00017355_a.1.g00001.1, FANhyb_rscf00000095.1.g00019.1, FANhyb_rscf00000109.1.g00018.1, FANhyb_rscf00002267.1.g00001.1, FANhyb_rscf00000365.1.g00004.1, FANhyb_rscf00000373.1.g00002.1, FANhyb_rscf00000177.1.g00009.1, FANhyb_rscf00000027.1.g00019.1, FANhyb_rscf00000003.1.g00048.1, FANhyb_rscf00000796.1.g00007.1, FANhyb_icon00043222_a.1.g00001.1,
FANhyb_rscf00003707.1.g00001.1, FANhyb_icon00008053_a.1.g00001.1, FANhyb_icon00023678_a.1.g00001.1, FANhyb_icon00030692_a.1.g00001.1, FANhyb_rscf00000833.1.g00001.1, FANhyb_rscf00005688.1.g00001.1, FANhyb_icon00056321_a.1.g00001.1, FANhyb_rscf00000166.1.g00013.1, FANhyb_rscf00000303.1.g00012.1, FANhyb_rscf00000314.1.g00002.1, FANhyb_rscf00004039.1.g00002.1, FANhyb_icon19853201_s.1.g00001.1, FANhyb_icon00013834_a.1.g00001.1, FANhyb_rscf00001377.1.g00002.1, FANhyb_icon00001601_a.1.g00001.1, FANhyb_icon19887387_s.1.g00001.1, FANhyb_rscf00000265.1.g00009.1, FANhyb_rscf00000871.1.g00002.1, FANhyb_icon00000037_a.1.g00001.1, FANhyb_rscf00000096.1.g00017.1, FANhyb_rscf00004004.1.g00001.1, FANhyb_rscf00000947.1.g00002.1, FANhyb_rscf00003546.1.g00001.1, FANhyb_rscf00000321.1.g00003.1, FANhyb_rscf00001054.1.g00003.1,
FANhyb_rscf00005176.1.g00001.1, FANhyb_rscf00000067.1.g00015.1, FANhyb_icon00007451_a.1.g00001.1, FANhyb_rscf00004479.1.g00001.1, FANhyb_rscf00000910.1.g00004.1, FANhyb_rscf00002691.1.g00001.1, FANhyb_icon20294425_s.1.g00002.1, FANhyb_rscf00006784.1.g00001.1, FANhyb_rscf00001226.1.g00002.1, FANhyb_icon00006118_a.1.g00001.1, FANhyb_rscf00000362.1.g00011.1, FANhyb_rscf00000010.1.g00019.1, FANhyb_rscf00002598.1.g00001.1, FANhyb_rscf00005249.1.g00001.1, FANhyb_rscf00000291.1.g00001.1, FANhyb_icon00004426_a.1.g00001.1, FANhyb_rscf00000018.1.g00003.1, FANhyb_rscf00000128.1.g00006.1, FANhyb_icon00001973_a.1.g00001.1, FANhyb_icon20511579_s.1.g00001.1, FANhyb_rscf00000726.1.g00005.1, FANhyb_rscf00000027.1.g00018.1, FANhyb_rscf00000558.1.g00006.1, FANhyb_icon00025661_a.1.g00001.1, FANhyb_rscf00002323.1.g00001.1,
FANhyb_rscf00000299.1.g00002.1, FANhyb_rscf00003469.1.g00001.1, FANhyb_rscf00000414.1.g00008.1, FANhyb_icon20512073_s.1.g00001.1, FANhyb_rscf00000283.1.g00005.1, FANhyb_rscf00000810.1.g00003.1, FANhyb_rscf00007460.1.g00001.1, FANhyb_rscf00000078.1.g00009.1, FANhyb_rscf00001202.1.g00003.1, FANhyb_rscf00000856.1.g00007.1, FANhyb_icon00007855_a.1.g00001.1, FANhyb_icon00000456_a.1.g00001.1, FANhyb_icon00005669_a.1.g00001.1, FANhyb_rscf00000103.1.g00017.1, FANhyb_icon00001797_a.1.g00001.1, FANhyb_rscf00000631.1.g00005.1, FANhyb_rscf00001078.1.g00004.1, FANhyb_rscf00000502.1.g00004.1, FANhyb_rscf00000854.1.g00006.1, FANhyb_rscf00000442.1.g00002.1, FANhyb_rscf00000012.1.g00011.1, FANhyb_rscf00004254.1.g00001.1, FANhyb_icon00009889_a.1.g00001.1, FANhyb_rscf00000609.1.g00004.1, FANhyb_rscf00000177.1.g00012.1,
FANhyb_icon00006481_a.1.g00001.1, FANhyb_icon00005025_a.1.g00001.1, FANhyb_rscf00005358.1.g00001.1, FANhyb_rscf00001020.1.g00001.1, FANhyb_rscf00000159.1.g00009.1, FANhyb_icon19259417_o.1.g00001.1, FANhyb_icon00010125_a.1.g00001.1, FANhyb_rscf00002295.1.g00002.1, FANhyb_rscf00000011.1.g00033.1, FANhyb_rscf00000659.1.g00004.1, FANhyb_rscf00000162.1.g00007.1, FANhyb_rscf00006050.1.g00001.1, FANhyb_icon19945979_s.1.g00001.1, FANhyb_icon00003811_a.1.g00001.1, FANhyb_icon18639911_o.1.g00001.1, FANhyb_rscf00000005.1.g00048.1, FANhyb_rscf00004894.1.g00001.1, FANhyb_rscf00002703.1.g00001.1, FANhyb_rscf00003566.1.g00001.1, FANhyb_rscf00000323.1.g00007.1, FANhyb_rscf00000384.1.g00001.1, FANhyb_rscf00003183.1.g00001.1, FANhyb_rscf00000047.1.g00008.1, FANhyb_icon00012952_a.1.g00001.1, FANhyb_rscf00000834.1.g00009.1,
FANhyb_icon00005453_a.1.g00001.1, FANhyb_rscf00000101.1.g00017.1, FANhyb_rscf00000171.1.g00011.1, FANhyb_rscf00000207.1.g00006.1, FANhyb_rscf00001220.1.g00001.1, FANhyb_icon00001782_a.1.g00001.1, FANhyb_rscf00001671.1.g00002.1, FANhyb_icon00001662_a.1.g00001.1, FANhyb_rscf00004472.1.g00001.1, FANhyb_rscf00000089.1.g00005.1, FANhyb_rscf00000891.1.g00004.1, FANhyb_rscf00000161.1.g00008.1, FANhyb_icon00021140_a.1.g00001.1, FANhyb_rscf00000936.1.g00005.1, FANhyb_rscf00000171.1.g00003.1, FANhyb_icon00037862_a.1.g00001.1, FANhyb_icon00003201_a.1.g00002.1, FANhyb_rscf00001795.1.g00003.1, FANhyb_rscf00003899.1.g00001.1, FANhyb_rscf00000284.1.g00005.1, FANhyb_rscf00000122.1.g00011.1, FANhyb_rscf00002511.1.g00002.1, FANhyb_icon00001759_a.1.g00001.1, FANhyb_rscf00002014.1.g00001.1, FANhyb_icon00046271_a.1.g00001.1,
FANhyb_icon00013806_a.1.g00001.1, FANhyb_rscf00000894.1.g00004.1, FANhyb_icon00019880_a.1.g00002.1, FANhyb_rscf00000893.1.g00003.1, FANhyb_rscf00001998.1.g00002.1, FANhyb_rscf00000336.1.g00007.1, FANhyb_rscf00000964.1.g00002.1, FANhyb_rscf00003297.1.g00001.1, FANhyb_icon00053455_a.1.g00001.1, FANhyb_icon00006197_a.1.g00001.1, FANhyb_rscf00000109.1.g00005.1, FANhyb_rscf00000049.1.g00010.1, FANhyb_rscf00003066.1.g00001.1, FANhyb_rscf00000849.1.g00006.1, FANhyb_rscf00000036.1.g00018.1, FANhyb_icon00002050_a.1.g00001.1, FANhyb_rscf00000122.1.g00014.1, FANhyb_icon00005298_a.1.g00001.1, FANhyb_rscf00003047.1.g00001.1, FANhyb_rscf00000184.1.g00002.1, FANhyb_rscf00000636.1.g00002.1, FANhyb_rscf00000346.1.g00012.1, FANhyb_rscf00003945.1.g00001.1, FANhyb_rscf00000169.1.g00006.1, FANhyb_rscf00000364.1.g00008.1,
FANhyb_rscf00000066.1.g00017.1, FANhyb_icon00000963_a.1.g00001.1, FANhyb_rscf00000641.1.g00003.1, FANhyb_rscf00000809.1.g00008.1, FANhyb_icon00034769_a.1.g00001.1, FANhyb_rscf00001311.1.g00003.1, FANhyb_rscf00003380.1.g00001.1, FANhyb_rscf00002719.1.g00001.1, FANhyb_iscf00007882_s.1.g00001.1, FANhyb_icon00008195_a.1.g00001.1, FANhyb_icon00021927_a.1.g00001.1, FANhyb_rscf00005932.1.g00001.1, FANhyb_rscf00000001.1.g00055.1, FANhyb_rscf00000663.1.g00001.1, FANhyb_rscf00000016.1.g00024.1, FANhyb_icon00001228_a.1.g00001.1, FANhyb_rscf00000227.1.g00007.1, FANhyb_icon00021927_a.1.g00002.1, FANhyb_rscf00000092.1.g00013.1, FANhyb_icon00003065_a.1.g00001.1, FANhyb_rscf00000891.1.g00003.1, FANhyb_rscf00003056.1.g00002.1, FANhyb_icon00002387_a.1.g00001.1, FANhyb_icon17856497_s.1.g00001.1, FANhyb_rscf00000663.1.g00002.1,
FANhyb_icon00022138_a.1.g00001.1, FANhyb_icon00039049_a.1.g00001.1, FANhyb_rscf00000091.1.g00017.1, FANhyb_rscf00001277.1.g00001.1, FANhyb_icon00030866_a.1.g00001.1, FANhyb_icon17856499_s.1.g00001.1, FANhyb_icon00005297_a.1.g00001.1, FANhyb_rscf00001142.1.g00005.1, FANhyb_icon00014176_a.1.g00001.1, FANhyb_rscf00000032.1.g00026.1, FANhyb_rscf00002715.1.g00001.1, FANhyb_rscf00000383.1.g00011.1, FANhyb_icon00000142_a.1.g00001.1, FANhyb_rscf00000148.1.g00002.1, FANhyb_rscf00002241.1.g00001.1, FANhyb_rscf00000933.1.g00005.1, FANhyb_rscf00000154.1.g00013.1, FANhyb_icon00023069_a.1.g00001.1, FANhyb_icon00011958_a.1.g00001.1, FANhyb_rscf00001158.1.g00002.1, FANhyb_icon00023003_a.1.g00001.1, FANhyb_rscf00001098.1.g00004.1, FANhyb_rscf00000023.1.g00028.1, FANhyb_rscf00000528.1.g00002.1, FANhyb_icon00026193_a.1.g00001.1,
FANhyb_icon00012183_a.1.g00001.1, FANhyb_icon00007394_a.1.g00001.1, FANhyb_icon00000942_a.1.g00002.1
